L-valine biosynthesis in Nonomuraea pusilla

Class: Amino-acid biosynthesis. Proteins placed by automatic annotation (unreviewed entries).

Sub-pathway: L-valine from pyruvate
Step 1 of 4: acetolactate synthase (EC 2.2.1.6). Genes: SAMN05660976_05953 (A0A1H8ATW6)
  2 pyruvate + H(+) = (2S)-2-acetolactate + CO2 [RHEA:25249]
Step 2 of 4: ketol-acid reductoisomerase (NADP(+)) (EC 1.1.1.86); ketol-acid reductoisomerase [NAD(P)(+)] (EC 1.1.1.383). Genes: ilvC (SAMN05660976_05952, A0A1H8ARP4)
  (2R)-2,3-dihydroxy-3-methylbutanoate + NADP(+) = (2S)-2-acetolactate + NADPH + H(+) [RHEA:22068]
  (2R,3R)-2,3-dihydroxy-3-methylpentanoate + NADP(+) = (S)-2-ethyl-2-hydroxy-3-oxobutanoate + NADPH + H(+) [RHEA:13493]
Step 3 of 4: dihydroxy-acid dehydratase (EC 4.2.1.9). Genes: ilvD (SAMN05660976_07637, A0A1H8GTA9)
  (2R,3R)-2,3-dihydroxy-3-methylpentanoate = (S)-3-methyl-2-oxopentanoate + H2O [RHEA:27694]
  (2R)-2,3-dihydroxy-3-methylbutanoate = 3-methyl-2-oxobutanoate + H2O [RHEA:24809]
Step 4 of 4: branched-chain-amino-acid transaminase (EC 2.6.1.42). Genes: ilvE (SAMN05660976_07261, A0A1H8FFL8)
  L-leucine + 2-oxoglutarate = 4-methyl-2-oxopentanoate + L-glutamate [RHEA:18321]
  L-isoleucine + 2-oxoglutarate = (S)-3-methyl-2-oxopentanoate + L-glutamate [RHEA:24801]
  L-valine + 2-oxoglutarate = 3-methyl-2-oxobutanoate + L-glutamate [RHEA:24813]
Step 4 of 4: branched-chain-amino-acid transaminase (EC 2.6.1.42). Genes: SAMN05660976_05934 (A0A1H8APL1)
  L-valine + 2-oxoglutarate = 3-methyl-2-oxobutanoate + L-glutamate [RHEA:24813]
  L-leucine + 2-oxoglutarate = 4-methyl-2-oxopentanoate + L-glutamate [RHEA:18321]
  L-isoleucine + 2-oxoglutarate = (S)-3-methyl-2-oxopentanoate + L-glutamate [RHEA:24801]
